Molybdopterin biosynthesis in Natrarchaeobius oligotrophus

Class: Cofactor biosynthesis. Proteins placed by automatic annotation (unreviewed entries).

Member: GTP 3',8-cyclase (EC 4.1.99.22). Genes: moaA (EA472_18205, A0A3N6MQ52)
  GTP + AH2 + S-adenosyl-L-methionine = (8S)-3',8-cyclo-7,8-dihydroguanosine 5'-triphosphate + 5'-deoxyadenosine + L-methionine + A + H(+) [RHEA:49576]
Member: cyclic pyranopterin monophosphate synthase (EC 4.6.1.17). Genes: moaC (EA472_16070, A0A3N6M643)
  (8S)-3',8-cyclo-7,8-dihydroguanosine 5'-triphosphate = cyclic pyranopterin phosphate + diphosphate [RHEA:49580]
Other members. Genes: EA472_19220 (A0A3N6MN49), EA472_01645 (A0A3N6PNP7)
